A KEGG organism pathway
Organism: Sphaerochaeta associata (Prokaryotes > Bacteria > Spirochaetota > Sphaerochaeta)
Projected from a reference pathway through KEGG orthologs, so not all of it need apply to this organism.

## Reactions
- Geranylgeranyl diphosphate => Prephytoene diphosphate. 2 Geranylgeranyl diphosphate <=> Diphosphate + Prephytoene diphosphate (R02065, EC 2.5.1.32). Catalysed by 15-cis-phytoene synthase: MUG09_14440.
- Prephytoene diphosphate => 15-cis-Phytoene. Prephytoene diphosphate <=> Diphosphate + 15-cis-Phytoene (R04218, EC 2.5.1.32). Catalysed by 15-cis-phytoene synthase: MUG09_14440.
- Dihydroisopentenyldehydrorhodopin => Isopentenyldehydrorhodopin. Dihydroisopentenyldehydrorhodopin + Acceptor <=> Isopentenyldehydrorhodopin + Reduced acceptor (R12708, EC 1.3.99.37). Catalysed by 1-hydroxy-2-isopentenylcarotenoid 3,4-desaturase: crtI (MUG09_14445).
- Dihydrobisanhydrobacterioruberin => Bisanhydrobacterioruberin. Dihydrobisanhydrobacterioruberin + Acceptor <=> Bisanhydrobacterioruberin + Reduced acceptor (R12709, EC 1.3.99.37). Catalysed by 1-hydroxy-2-isopentenylcarotenoid 3,4-desaturase: crtI.
- Prephytoene diphosphate => 15-cis-Phytoene. Prephytoene diphosphate <=> all-trans-Phytoene + Diphosphate (R07270, EC 2.5.1.32). Catalysed by 15-cis-phytoene synthase: MUG09_14440.

Name of this pathway: Carotenoid biosynthesis - Sphaerochaeta associata
KEGG pathway sass00906
Class: Metabolism > Metabolism of terpenoids and polyketides
